A KEGG organism pathway
Organism: Spirosoma montaniterrae (Prokaryotes > Bacteria > Bacteroidota > Spirosoma)
Derived from the reference map by orthology, which does not show that the pathway is active here.

[Genes]
* AWR27_01420: beta-galactosidase [K01190; EC 3.2.1.23]
* AWR27_23300: hypothetical protein [K01190; EC 3.2.1.23]
* AWR27_04435: beta-N-acetylhexosaminidase [K12373; EC 3.2.1.52]
* AWR27_05340: beta-N-acetylhexosaminidase [K12373; EC 3.2.1.52]
* AWR27_08670: beta-N-acetylhexosaminidase [K12373; EC 3.2.1.52]
* AWR27_17950: beta-N-acetylhexosaminidase [K12373; EC 3.2.1.52]
* AWR27_07530: beta-mannosidase [K01192; EC 3.2.1.25]
* AWR27_03170: alpha-L-fucosidase [K01206; EC 3.2.1.51]
* AWR27_11405: alpha-L-fucosidase [K01206; EC 3.2.1.51]
* AWR27_11460: alpha-L-fucosidase [K01206; EC 3.2.1.51]
* AWR27_16210: alpha-L-fucosidase [K01206; EC 3.2.1.51]
* AWR27_22525: glycosylasparaginase [K01444; EC 3.5.1.26]

The pathway described above: Other glycan degradation - Spirosoma montaniterrae
KEGG pathway smon00511
Class: Metabolism > Glycan biosynthesis and metabolism
